Vitamin B6 metabolism in Vibrio cholerae A1552
Subsystem of AGORA2 Vibrio cholerae A1552, a genome-scale metabolic model of Vibrio cholerae A1552, version 2.01. It holds 10 reactions and 9 genes.

reaction | equation | compartment | EC | gene rule | PMID
E4PD: Erythrose 4-phosphate dehydrogenase | D-Erythrose 4-phosphate + H2O + NAD+ <=> 4-Phospho-D-erythronate + 2 H+ + NADH | cytosol | 1.2.1.72 | (C1H56_RS04145 or C1H56_RS08970) or C1H56_RS01230 | -
PERD: Erythronate 4-phosphate (4per) dehydrogenase | 4-Phospho-D-erythronate + NAD+ <=> H+ + NADH + 2-Oxo-3-hydroxy-4-phosphobutanoate | cytosol | 1.1.1.290 | C1H56_RS09515 | -
OHPBAT: O-Phospho-4-hydroxy-L-threonine:2-oxoglutarate aminotransferase | L-glutamate + 2-Oxo-3-hydroxy-4-phosphobutanoate <=> 2-Oxoglutarate + O-Phospho-4-hydroxy-L-threonine | cytosol | 2.6.1.52 | C1H56_RS04575 | -
4HTHRS: 4-Hydroxy-L-threonine synthase | H2O + O-Phospho-4-hydroxy-L-threonine => 4-Hydroxy-L-threonine + phosphate | cytosol | 4.2.3.1 | C1H56_RS10755 | -
PHTHRDH: NAD-dependent threonine 4-phosphate dehydrogenase | NAD+ + O-Phospho-4-hydroxy-L-threonine <=> 2-Amino-3-oxo-4-phosphonooxybutyrate + H+ + NADH | cytosol | 1.1.1.262 | C1H56_RS01030 | -
PDX5PSYN: pyridoxine 5-phosphate synthase | 3-Amino-2-oxopropyl phosphate + 1-deoxy-D-xylulose 5-phosphate => 2 H2O + H+ + Pyridoxine 5-phosphate + phosphate | cytosol | 2.6.99.2 | C1H56_RS11230 | -
PDX5PO: Pyridoxine 5-Phosphate Oxidase | O2 + Pyridoxine 5-phosphate => Hydrogen peroxide + Pyridoxal 5-phosphate | cytosol | 1.4.3.5 | C1H56_RS19610 | -
PDX5PO2: pyridoxine 5-phosphate oxidase (anaerboic | NAD+ + Pyridoxine 5-phosphate => H+ + NADH + Pyridoxal 5-phosphate | cytosol | 1.4.3.5 | - | -
PLPS: Pyridoxine biosynthesis glutamine amidotransferase | Glyceraldehyde 3-phosphate + L-glutamine + D-ribulose 5-phosphate(2-) => L-glutamate + 3 H2O + H+ + phosphate + Pyridoxal 5-phosphate | cytosol | 2.4.2.- | - | -
PYAM5POr: Pyridoxamine 5-Phosphate Oxidase | H2O + O2 + Pyridoxamine 5-phosphate => Hydrogen peroxide + Ammonium + Pyridoxal 5-phosphate | cytosol | 1.4.3.5 | C1H56_RS19610 | -